# Protein translocation > peroxisome > importomer translocation system > receptor export system > PEX1-PEX6 membrane anchor component PEX26

Organism: Beta vulgaris subsp. vulgaris
Source: MapMan bin assignment (MapMan store resource 534)

Genes assigned to this bin (1):
- bv3_067860_qctp

Identifier: 23.4.1.5.2
Parent bin: Protein translocation > peroxisome > importomer translocation system > receptor export system
